EMBL GEMs Anaerosphaera aminiphila DSM 21120: Glycolysis / Gluconeogenesis
Organism: Anaerosphaera aminiphila DSM 21120
17 reactions and 16 genes.
The model file names no subsystems; reactions are grouped by the subsystem or pathway that their identifiers have in BiGG, VMH, KEGG or MetaCyc, so a group may be only a fragment of its pathway.

1. Alcohol dehydrogenase (ethanol, NADP) (ALCD2y), EC 1.1.1.1, 1.1.1.184, 1.1.1.2
   Ethanol + NADP+ ⇌ Acetaldehyde + H+ + NADPH  (cytosol)
   Genes: WP_073183330.1

2. Enolase (ENO), EC 4.2.1.11
   D-Glycerate 2-phosphate ⇌ H2O + Phosphoenolpyruvate  (cytosol)
   Genes: WP_073185537.1

3. Pyruvate kinase (PYK), EC 2.7.1.40
   ADP + H+ + Phosphoenolpyruvate → ATP + Pyruvate  (cytosol)
   Genes: WP_073185321.1

4. Phosphoenolpyruvate synthase (PPS), EC 2.7.9.2
   ATP + H2O + Pyruvate → AMP + 2 H+ + Phosphoenolpyruvate + Phosphate  (cytosol)
   Genes: WP_073185211.1

5. PEPCK re (PEPCK_re), EC 4.1.1.32
   GTP + Oxaloacetate → CO2 + GDP + Phosphoenolpyruvate  (cytosol)
   Genes: WP_073185144.1

6. Glucose-6-phosphate isomerase (PGI), EC 5.3.1.9
   D-Glucose 6-phosphate ⇌ D-Fructose 6-phosphate  (cytosol)
   Genes: WP_073184081.1

7. Phosphofructokinase (PFK), EC 2.7.1.11
   ATP + D-Fructose 6-phosphate → ADP + D-Fructose 1,6-bisphosphate + H+  (cytosol)
   Genes: WP_073185322.1

8. Fructose-bisphosphate aldolase (FBA), EC 4.1.2.13
   D-Fructose 1,6-bisphosphate ⇌ Dihydroxyacetone phosphate + Glyceraldehyde 3-phosphate  (cytosol)
   Genes: WP_073183594.1

9. Triose-phosphate isomerase (TPI), EC 5.3.1.1
   Dihydroxyacetone phosphate ⇌ Glyceraldehyde 3-phosphate  (cytosol)
   Genes: WP_073185532.1 or WP_073185534.1

10. Glyceraldehyde-3-phosphate dehydrogenase (GAPD), EC 1.2.1.59
   Glyceraldehyde 3-phosphate + NAD+ + Phosphate ⇌ 3-Phospho-D-glyceroyl phosphate + H+ + NADH  (cytosol)
   Genes: WP_073185530.1

11. Glyceraldehyde-3-phosphate dehydrogenase (NAD(P)+) (phosphorylating) (GAPDi_nadp), EC 1.2.1.59
   3-Phospho-D-glyceroyl phosphate + H+ + NADPH → Glyceraldehyde 3-phosphate + NADP+ + Phosphate  (cytosol)
   Genes: WP_073185530.1

12. Phosphoglycerate kinase (PGK), EC 2.7.2.3
   3-Phospho-D-glycerate + ATP ⇌ 3-Phospho-D-glyceroyl phosphate + ADP  (cytosol)
   Genes: WP_073185532.1

13. Fructose-bisphosphatase (FBP), EC 3.1.3.11
   D-Fructose 1,6-bisphosphate + H2O → D-Fructose 6-phosphate + Phosphate  (cytosol)
   Genes: WP_073182906.1

14. Phosphoglycerate mutase (PGM), EC 5.4.2.12
   D-Glycerate 2-phosphate ⇌ 3-Phospho-D-glycerate  (cytosol)
   Genes: WP_073183890.1 or WP_073185535.1 or WP_073185759.1

15. Glycogen phosphorylase (GLCP)
   Glycogen + Phosphate → D-Glucose 1-phosphate  (cytosol)

16. Glucose-1-phosphate adenylyltransferase (GLGC), EC 2.7.7.27
   ATP + D-Glucose 1-phosphate + H+ → ADPglucose + Diphosphate  (cytosol)
   Genes: WP_073184872.1

17. Glycogen synthase (ADPGlc) (GLCS1), EC 2.4.1.21
   ADPglucose → ADP + Glycogen + H+  (cytosol)